abciximab pharmacodynamics pathway
Canis lupus familiaris, Rat Genome Database Pathway Ontology annotations

The pathway of abciximab-target interaction and of the biochemical or physiological responses to drug. Abciximab is an antagonist of the integrin alpha2b/beta3 complex found on platelets. Genetic variations can cause differences in the response of the organism to the drug.

Identifier: PW:0001420
Parent terms: is a abciximab drug pathway
Evidence codes: ISO sequence orthology

Genes annotated directly (2):
- ITGA2B (integrin subunit alpha 2b): ISO from SMPDB
- ITGB3 (integrin subunit beta 3): ISO from SMPDB
